One subsystem of EMBL GEMs Lacinutrix jangbogonensis PAMC 27137, a genome-scale metabolic model of Lacinutrix jangbogonensis PAMC 27137: 4 reactions and 2 genes.
The model file names no subsystems; reactions are grouped by the subsystem or pathway that their identifiers have in BiGG, VMH, KEGG or MetaCyc, so a group may be only a fragment of its pathway.

reaction | equation | compartment | EC | gene rule | PMID
Catechol 2 3 dioxygenase | O2 + Catechol → 2-Hydroxymuconate semialdehyde | cytosol | 1.13.11.2 | - | -
2 Hydroxymuconate semialdehyde | H2O + NAD+ + 2-Hydroxymuconate semialdehyde → 3 H+ + NADH + 2-Hydroxymuconate | cytosol | 1.2.1.85 | WP_052158381.1 | -
4 oxalocrotonate tautomerase | 2-Hydroxymuconate ⇌ 4-oxalocrotonate | cytosol | 5.3.2.6 | - | -
4 oxalocrotonate decarboxylase | H+ + 4-oxalocrotonate → CO2 + 2-Oxopent-4-enoate | cytosol | - | WP_034058132.1 | -

Genes: WP_034058132.1, WP_052158381.1

Subsystem: Aromatic Compounds Degradation, Toluene Pathway